Organism: Marinithermofilum abyssi. Proteins placed by automatic annotation (unreviewed entries).

Sub-pathway: CDP-diacylglycerol from sn-glycerol 3-phosphate
Step 3 of 3: phosphatidate cytidylyltransferase (EC 2.7.7.41). Genes: cdsA (GCM10011571_29270, A0A8J2YEK2)
  a 1,2-diacyl-sn-glycero-3-phosphate + CTP + H(+) = a CDP-1,2-diacyl-sn-glycerol + diphosphate [RHEA:16229]

Pathway: CDP-diacylglycerol biosynthesis (phospholipid metabolism) in Marinithermofilum abyssi.
